Organism: Chara braunii
Source: MapMan bin assignment (PLAZA 5.0)

Genes assigned to this bin (1):
- CBR_g22435

MapMan bin: Lipid metabolism > lipid trafficking > endoplasmic reticulum-plasma membrane lipid transfer > endoplasmic reticulum-plasma membrane tethering protein (SYTa/b/c)
Identifier: 5.8.1.2
Parent bin: Lipid metabolism > lipid trafficking > endoplasmic reticulum-plasma membrane lipid transfer
